A KEGG organism pathway
Organism: Haemaphysalis longicornis (longhorned tick) (Eukaryotes > Animals > other Arthropods > Chelicerates)
Genes are placed on KEGG's reference pathway by orthology. The organism may not use every step.
Only part of this genome's gene assignments is listed here.

## Interactions and regulation (reference wiring, genes placed by orthology)
  Key: -> activation, -| inhibition, => induced expression, =| repressed expression, --- binding, -+- dissociation, ..> indirect effect, -/- lost interaction, ... state change.
  Nrg/144157717 [NRCAM] --- Nrg/144157717 [NRCAM]
  Src64b -> 144159053 [RHOA]
  Sl -> D-myo-Inositol 1,4,5-trisphosphate
  Pax -| Arf6
  Arf6 -> Rac1/Mtl
  Rac1/Mtl/144159053 [RHOA] -> Pax (indirect effect)
  Rac1/Mtl/144159053 [RHOA] -> Actn
  Sl -> Calcium cation (indirect effect)
  Sl -> Rl (indirect effect)
  Drk -> 144144661 [PIK3CA_B_D] (indirect effect)

## Genes
  144144661: phosphatidylinositol-4,5-bisphosphate 3-kinase catalytic subunit alpha/beta/delta [K00922; EC 2.7.1.153]
  Sl (144155260): phosphatidylinositol phospholipase C, gamma-1 [K01116; EC 3.1.4.11]
  Cad96ca (144152689): fibroblast growth factor receptor 1 [K04362; EC 2.7.10.1]
  Drk (144138835): growth factor receptor-bound protein 2 [K04364]
  Rl (144145959): mitogen-activated protein kinase 1/3 [K04371; EC 2.7.11.24]
  Rac1 (144138889): Ras-related C3 botulinum toxin substrate 1 [K04392]
  Mtl (144168862): Ras-related C3 botulinum toxin substrate 1 [K04392]
  Cdc42 (144145464): cell division control protein 42 [K04393]
  Bsk (144148508): mitogen-activated protein kinase 8/9/10 (c-Jun N-terminal kinase) [K04440; EC 2.7.11.24]
  144158420: p38 MAP kinase [K04441; EC 2.7.11.24]
  144159053: Ras homolog gene family, member A [K04513]
  Actn (144150022): actinin alpha 1/4 [K05699]
  Src64b (144158793): tyrosine-protein kinase Src [K05704; EC 2.7.10.2]
  Mys (144169374): integrin beta 1 [K05719]
  Arpc4 (144151544): actin related protein 2/3 complex, subunit 4 [K05755]
  Arpc1 (144137929): actin related protein 2/3 complex, subunit 1A/1B [K05757]
  Pax (144144372): paxillin [K05760]
  Apkc (144144323): atypical protein kinase C iota type [K06069; EC 2.7.11.13]
  Kst (144148820): spectrin beta, non-erythrocytic 1/4/5 [K06115]
  Beta-spec (144149884): spectrin beta, non-erythrocytic 1/4/5 [K06115]
  144157717: neuronal cell adhesion molecule [K06756]
  Nrg (144158429): neuronal cell adhesion molecule [K06756]
  144170228: tubulin alpha chain [K07374]
  Arf6 (144162318): ADP-ribosylation factor 6 [K07941]
  144144419: dynein light chain LC8-type [K10418]
  Mlc-c (144178619): myosin light chain 6 [K12751]
  Sqh (144159672): myosin regulatory light chain 12 [K12757]
  Arp2 (144149800): actin-related protein 2 [K17260]
  Arp3 (144155768): actin-related protein 3 [K18584]

This pathway is IgSF CAM signaling - Haemaphysalis longicornis (longhorned tick).
KEGG pathway hlg04517
